Pathway: Ubiquinone and other terpenoid-quinone biosynthesis - Mycobacterium mantenii
KEGG pathway mman00130
Organism: Mycobacterium mantenii (Prokaryotes > Bacteria > Actinomycetota > Mycobacterium)
Projected from a reference pathway through KEGG orthologs, so not all of it need apply to this organism.
Class: Metabolism > Metabolism of cofactors and vitamins

Ubiquinone (UQ), also called coenzyme Q, and plastoquinone (PQ) are electron carriers in oxidative phosphorylation and photosynthesis, respectively. The quinoid nucleus of ubiquinone is derived from the shikimate pathway; 4-hydroxybenzoate is directly formed from chorismate in bacteria, while it can be formed from either chorismate or tyrosine in yeast. The following biosynthesis of terpenoid moiety involves reactions of prenylation, decarboxylation, and three hydroxylations alternating with three methylations. The order of these reactions are somewhat different between bacteria and yeast. Phylloquinone (vitamin K1), menaquinone (vitamin K2), and tocopherol (vitamin E) are fat-soluble vitamins. Phylloquinone is a compound present in all photosynthetic plants serving as a cofactor for photosystem I-mediated electron transport. Menaquinone is an obligatory component of the electron-transfer pathway in bacteria.

Menaquinone biosynthesis, chorismate (+ polyprenyl-PP) => menaquinol (module M00116, partly present):
1. Chorismate <=> Isochorismate (R01717, EC 5.4.4.2). Catalysed by isochorismate synthase: menF (MMAN_55120).
2. Isochorismate => 2-Succinyl-5-enolpyruvyl-6-hydroxy-3-cyclohexene-1-carboxylate. Isochorismate + 2-Oxoglutarate <=> 2-Succinyl-5-enolpyruvyl-6-hydroxy-3-cyclohexene-1-carboxylate + CO2 (R08165, EC 2.2.1.9). Catalysed by 2-succinyl-5-enolpyruvyl-6-hydroxy-3-cyclohexene-1-carboxylate synthase: menD (MMAN_33040).
3. 2-Succinyl-5-enolpyruvyl-6-hydroxy-3-cyclohexene-1-carboxylate => (1R,6R)-6-Hydroxy-2-succinylcyclohexa-2,4-diene-1-carboxylate. Reaction R08166. No gene is listed for this step.
4. (1R,6R)-6-Hydroxy-2-succinylcyclohexa-2,4-diene-1-carboxylate => 2-Succinylbenzoate. 2-Succinylbenzoate + H2O <=> (1R,6R)-6-Hydroxy-2-succinylcyclohexa-2,4-diene-1-carboxylate (R04031, EC 4.2.1.113). Catalysed by o-succinylbenzoate synthase: menC (MMAN_33060).
5. 2-Succinylbenzoate => 2-Succinylbenzoyl-CoA. ATP + 2-Succinylbenzoate + CoA <=> AMP + Diphosphate + 2-Succinylbenzoyl-CoA (R04030, EC 6.2.1.26). Catalysed by o-succinylbenzoate---CoA ligase: menE (MMAN_33180).
6. 2-Succinylbenzoyl-CoA <=> 1,4-Dihydroxy-2-naphthoyl-CoA. 2-Succinylbenzoyl-CoA <=> 1,4-Dihydroxy-2-naphthoyl-CoA + H2O (R07263, EC 4.1.3.36). Catalysed by naphthoate synthase: menB_1 (MMAN_33120).
7. 1,4-Dihydroxy-2-naphthoyl-CoA => 1,4-Dihydroxy-2-naphthoate. 1,4-Dihydroxy-2-naphthoyl-CoA + H2O <=> 1,4-Dihydroxy-2-naphthoate + CoA (R07262, EC 3.1.2.28). Catalysed by 1,4-dihydroxy-2-naphthoyl-CoA hydrolase: MMAN_11870.
8. 1,4-Dihydroxy-2-naphthoate + all-trans-Polyprenyl diphosphate => Demethylmenaquinol. all-trans-Polyprenyl diphosphate + 1,4-Dihydroxy-2-naphthoate <=> Demethylmenaquinol + Diphosphate + CO2 (R10757, EC 2.5.1.74). Catalysed by 1,4-dihydroxy-2-naphthoate polyprenyltransferase: menA (MMAN_33260).
9. Demethylmenaquinol => Menaquinol. Demethylmenaquinol + S-Adenosyl-L-methionine <=> Menaquinol + S-Adenosyl-L-homocysteine (R09736, EC 2.1.1.163). Catalysed by demethylmenaquinone methyltransferase / 2-methoxy-6-polyprenyl-1,4-benzoquinol methylase: menG (MMAN_32940).

Further reactions:
  2-Methoxy-6-all-trans-polyprenyl-1,4-benzoquinol => 5-Methoxy-2-methyl-3-(all-trans-polyprenyl)benzene-1,4-diol. S-Adenosyl-L-methionine + 2-Methoxy-6-all-trans-polyprenyl-1,4-benzoquinol <=> S-Adenosyl-L-homocysteine + 5-Methoxy-2-methyl-3-(all-trans-polyprenyl)benzene-1,4-diol (R09737, EC 2.1.1.201). Catalysed by demethylmenaquinone methyltransferase / 2-methoxy-6-polyprenyl-1,4-benzoquinol methylase: menG.
  5-Methoxy-2-methyl-3-(all-trans-polyprenyl)benzene-1,4-diol => 3-Demethylubiquinol. 5-Methoxy-2-methyl-3-(all-trans-polyprenyl)benzene-1,4-diol + Reduced acceptor + Oxygen <=> 3-Demethylubiquinol + Acceptor + H2O (R12067, EC 1.14.99.60). Catalysed by 3-demethoxyubiquinol 3-hydroxylase: MMAN_22730.
  Phylloquinone => Phylloquinol. Phylloquinone + NADH + H+ <=> Phylloquinol + NAD+ (R03816, EC 1.6.5.2). Catalysed by NAD(P)H dehydrogenase (quinone): wrbA (MMAN_01150); NAD(P)H dehydrogenase (quinone): MMAN_21650.
  Links 2-Polyprenyl-3-methyl-6-methoxy-1,4-benzoquinone and 2-Polyprenyl-3-methyl-5-hydroxy-6-methoxy-1,4-benzoquinone. 2-Polyprenyl-3-methyl-6-methoxy-1,4-benzoquinone + Reduced acceptor + Oxygen <=> 2-Polyprenyl-3-methyl-5-hydroxy-6-methoxy-1,4-benzoquinone + Acceptor + H2O (R08775, EC 1.14.13.-). Catalysed by 3-demethoxyubiquinol 3-hydroxylase: MMAN_22730.
  Menaquinone => Menaquinol. Menaquinone + H+ + NADH <=> Menaquinol + NAD+ (R02964, EC 1.6.5.2). Catalysed by NAD(P)H dehydrogenase (quinone): wrbA; NAD(P)H dehydrogenase (quinone): MMAN_21650.
  2-Polyprenyl-6-methoxy-1,4-benzoquinone + S-Adenosyl-L-methionine <=> 2-Polyprenyl-3-methyl-6-methoxy-1,4-benzoquinone + S-Adenosyl-L-homocysteine (R08774). Catalysed by demethylmenaquinone methyltransferase / 2-methoxy-6-polyprenyl-1,4-benzoquinol methylase: menG.
